Coenzyme A biosynthesis in Legionella israelensis

Class: Cofactor biosynthesis. Proteins placed by automatic annotation (unreviewed entries).

Sub-pathway: CoA from (R)-pantothenate
Step 1 of 5: pantothenate kinase (EC 2.7.1.33). Genes: coaX (Lisr_1765, A0A0W0VK88)
  (R)-pantothenate + ATP = (R)-4'-phosphopantothenate + ADP + H(+) [RHEA:16373]
Step 3 of 5: phosphopantothenoylcysteine decarboxylase (EC 4.1.1.36); phosphopantothenate--cysteine ligase (CTP) (EC 6.3.2.5). Genes: coaBC (Lisr_0059, A0A0W0WQC0)
  N-[(R)-4-phosphopantothenoyl]-L-cysteine + H(+) = (R)-4'-phosphopantetheine + CO2 [RHEA:16793]
  (R)-4'-phosphopantothenate + L-cysteine + CTP = N-[(R)-4-phosphopantothenoyl]-L-cysteine + CMP + diphosphate + H(+) [RHEA:19397]
Step 4 of 5: pantetheine-phosphate adenylyltransferase (EC 2.7.7.3). Genes: coaD (Lisr_1217, A0A0W0W127)
  (R)-4'-phosphopantetheine + ATP + H(+) = 3'-dephospho-CoA + diphosphate [RHEA:19801]
Step 5 of 5: dephospho-CoA kinase (EC 2.7.1.24). Genes: coaE (Lisr_1573, A0A0W0VN44)
  3'-dephospho-CoA + ATP = ADP + CoA + H(+) [RHEA:18245]
